Organism: Brevibacterium casei S18. Proteins placed by automatic annotation (unreviewed entries).

Sub-pathway: AMP from ADP
Step 1 of 1: adenylate kinase (EC 2.7.4.3). Genes: adk (C272_11498, K9AGW3)
  AMP + ATP = 2 ADP [RHEA:12973]

Sub-pathway: AMP from adenine
Step 1 of 1: adenine phosphoribosyltransferase (EC 2.4.2.7). Genes: apt (C272_11721, K9AFY3)
  AMP + diphosphate = 5-phospho-alpha-D-ribose 1-diphosphate + adenine [RHEA:16609]

Pathway: AMP biosynthesis via salvage pathway (purine metabolism) in Brevibacterium casei S18.
